One subsystem of AGORA2 Pseudomonas putida PC2, a genome-scale metabolic model of Pseudomonas putida PC2, version 2.01: 7 reactions and 13 genes.
Reactions are grouped by the subsystem they have in other AGORA2 strains.

1. phenylacetate-CoA ligase (hydroxyphenylacetate), EC 6.2.1.-
   4-hydroxyphenylacetate + ATP + Coenzyme A ⇌ AMP + 4-Hydroxyphenylacetyl-CoA + Diphosphate  (cytoplasm)

2. indolepyruvate ferredoxin oxidoreductase (hydroxyphenylpyvurate), EC 1.2.7.8
   3-(4-hydroxyphenyl)pyruvate + Coenzyme A + Oxidized ferredoxin + proton ⇌ Carbon dioxide + Reduced ferredoxin + 4-Hydroxyphenylacetyl-CoA  (cytoplasm)

3. prephenate dehydrogenase, EC 1.3.1.12
   Nicotinamide adenine dinucleotide + Prephenate → 3-(4-hydroxyphenyl)pyruvate + Carbon dioxide + Nicotinamide adenine dinucleotide - reduced  (cytoplasm)
   Genes: Pseudomonas_putida_PC2__.RAST.CDS.4249

4. 4-Hydroxyphenylpyruvate:Oxygen Oxidoreductase, EC 1.13.11.27
   3-(4-hydroxyphenyl)pyruvate + O2 → Carbon dioxide + homogentisate  (cytoplasm)
   Genes: Pseudomonas_putida_PC2__.RAST.CDS.3090 or Pseudomonas_putida_PC2__.RAST.CDS.3462

5. Tyrosine Transaminase, EC 2.6.1.1, 2.6.1.5, 2.6.1.57, 2.6.1.9
   2-Oxoglutarate + L-tyrosine ⇌ 3-(4-hydroxyphenyl)pyruvate + L-glutamate  (cytoplasm)
   Genes: Pseudomonas_putida_PC2__.RAST.CDS.1934 or Pseudomonas_putida_PC2__.RAST.CDS.4217 or Pseudomonas_putida_PC2__.RAST.CDS.2277 or Pseudomonas_putida_PC2__.RAST.CDS.2409 or Pseudomonas_putida_PC2__.RAST.CDS.374 or Pseudomonas_putida_PC2__.RAST.CDS.3230 or Pseudomonas_putida_PC2__.RAST.CDS.2055 or (Pseudomonas_putida_PC2__.RAST.CDS.1500 and unknown gene)

6. PrephenateNADP+ oxidoreductase(decarboxylating), EC 1.3.1.13
   Nicotinamide adenine dinucleotide phosphate + Prephenate → 3-(4-hydroxyphenyl)pyruvate + Carbon dioxide + Nicotinamide adenine dinucleotide phosphate - reduced  (cytoplasm)
   Genes: Pseudomonas_putida_PC2__.RAST.CDS.4249

7. L-Tyrosine Carboxy-Lyase, EC 4.1.1.25, 4.1.1.28
   proton + L-tyrosine → Carbon dioxide + Tyramine  (cytoplasm)
   Genes: Pseudomonas_putida_PC2__.RAST.CDS.3464 or Pseudomonas_putida_PC2__.RAST.CDS.4775

Subsystem: Tyrosine metabolism